MapMan bin: Secondary metabolism > terpenoids > methylerythritol phosphate (MEP) pathway > 1-deoxy-D-xylulose 5-phosphate synthase (DXS)
Species: Schrenkiella parvula
Database: MapMan bin assignment (PLAZA 5.0)
Identifier: 9.1.2.2
Parent bin: Secondary metabolism > terpenoids > methylerythritol phosphate (MEP) pathway

Genes assigned to this bin (3):
- Sp3g19540
- Sp6g32220
- Sp7g13820
